Valine, leucine, and isoleucine metabolism in Runella slithyformis DSM 19594
Subsystem of EMBL GEMs Runella slithyformis DSM 19594, a genome-scale metabolic model of Runella slithyformis DSM 19594. It holds 17 reactions and 16 genes.
The model file names no subsystems; reactions are grouped by the subsystem or pathway that their identifiers have in BiGG, VMH, KEGG or MetaCyc, so a group may be only a fragment of its pathway.

1. 3-hydroxyisobutyryl-CoA hydrolase (3HBCOAHL), EC 3.1.2.4
   H2O + (S)-3-Hydroxyisobutyryl-CoA → CoA + H+ + 3-Hydroxy-2-methylpropanoate  (cytosol)

2. Acetolactate synthase (ACLS), EC 2.2.1.6
   H+ + 2 Pyruvate → (S)-2-Acetolactate + CO2  (cytosol)
   Genes: WP_013926518.1 and WP_013926519.1

3. Ketol-acid reductoisomerase (2,3-dihydroxy-3-methylbutanoate) (KARA1), EC 1.1.1.86
   (R)-2,3-Dihydroxy-3-methylbutanoate + NADP+ ⇌ (S)-2-Acetolactate + H+ + NADPH  (cytosol)

4. Acyl CoA dehydrogenase  isobutyryl CoA (ACOADH2), EC 1.3.99.2
   O2 + 2 Isobutyryl-CoA → 2 H2O + 2 2-Methylprop-2-enoyl-CoA  (cytosol)
   Genes: WP_013928054.1 or WP_013928874.1

5. Dihydroxy-acid dehydratase (2,3-dihydroxy-3-methylbutanoate) (DHAD1), EC 4.2.1.9
   (R)-2,3-Dihydroxy-3-methylbutanoate → 3-Methyl-2-oxobutanoate + H2O  (cytosol)
   Genes: WP_013926520.1 or WP_013928831.1

6. 2-isopropylmalate synthase (IPPS), EC 2.3.3.13
   3-Methyl-2-oxobutanoate + Acetyl-CoA + H2O → 3-Carboxy-3-hydroxy-4-methylpentanoate + CoA + H+  (cytosol)
   Genes: WP_013926381.1 or WP_085977549.1

7. 2-isopropylmalate hydratase (IPPMIb), EC 4.2.1.33
   2-Isopropylmaleate + H2O ⇌ 3-Carboxy-3-hydroxy-4-methylpentanoate  (cytosol)
   Genes: WP_013926509.1 or (WP_013926508.1 and WP_013926509.1)

8. Valine transaminase (VALTA), EC 2.6.1.6
   2-Oxoglutarate + L-Valine ⇌ 3-Methyl-2-oxobutanoate + L-Glutamate  (cytosol)
   Genes: WP_013927845.1 or WP_013928826.1

9. Isoleucine transaminase (ILETA), EC 2.6.1.42
   2-Oxoglutarate + L-Isoleucine ⇌ (S)-3-Methyl-2-oxopentanoate + L-Glutamate  (cytosol)
   Genes: WP_013927845.1 or WP_013928826.1

10. Leucine transaminase (LEUTA), EC 2.6.1.67
   2-Oxoglutarate + L-Leucine ⇌ 4-Methyl-2-oxopentanoate + L-Glutamate  (cytosol)
   Genes: WP_013927845.1 or WP_013928826.1

11. 3-isopropylmalate dehydrogenase (IPMD), EC 1.1.1.85
   3-Carboxy-2-hydroxy-4-methylpentanoate + NAD+ → 3-Carboxy-4-methyl-2-oxopentanoate + H+ + NADH  (cytosol)
   Genes: WP_013926505.1

12. 2-Oxo-4-methyl-3-carboxypentanoate decarboxylation (OMCDC), EC 1.1.1.85
   3-Carboxy-4-methyl-2-oxopentanoate + H+ → 4-Methyl-2-oxopentanoate + CO2  (cytosol)
   Genes: none (spontaneous)

13. 3-isopropylmalate dehydratase (IPPMIa), EC 4.2.1.33
   3-Carboxy-2-hydroxy-4-methylpentanoate ⇌ 2-Isopropylmaleate + H2O  (cytosol)
   Genes: WP_013926509.1 or (WP_013926508.1 and WP_013926509.1)

14. L-threonine deaminase (THRD_L), EC 4.3.1.19
   L-Threonine → 2-Oxobutanoate + Ammonium  (cytosol)
   Genes: WP_013926356.1 or WP_013926515.1 or WP_013928970.1

15. 2-aceto-2-hydroxybutanoate synthase (ACHBS), EC 2.2.1.6
   2-Oxobutanoate + H+ + Pyruvate → (S)-2-Aceto-2-hydroxybutanoate + CO2  (cytosol)
   Genes: WP_013926518.1 and WP_013926519.1

16. Ketol-acid reductoisomerase (2-Acetolactate) (KARA2), EC 1.1.1.86
   (S)-2-Aceto-2-hydroxybutanoate + H+ + NADPH ⇌ (R)-2,3-Dihydroxy-3-methylpentanoate + NADP+  (cytosol)

17. Dihydroxy-acid dehydratase (2,3-dihydroxy-3-methylpentanoate) (DHAD2), EC 4.2.1.9
   (R)-2,3-Dihydroxy-3-methylpentanoate → (S)-3-Methyl-2-oxopentanoate + H2O  (cytosol)
   Genes: WP_013926520.1 or WP_013928831.1

Genes: WP_013926518.1, WP_013926519.1, WP_013928054.1, WP_013928874.1, WP_013926520.1, WP_013928831.1, WP_013927845.1, WP_013928826.1, WP_013926505.1, WP_013926509.1, WP_013926508.1, WP_013926381.1, WP_085977549.1, WP_013926356.1, WP_013926515.1, WP_013928970.1